Peptidoglycan biosynthesis in Marinomonas rhizomae

Class: Cell wall biogenesis. Proteins placed by automatic annotation (unreviewed entries).

Member: D-alanine--D-alanine ligase (EC 6.3.2.4). Genes: ddl (DFP80_104289, A0A366JDK8)
  2 D-alanine + ATP = D-alanyl-D-alanine + ADP + phosphate + H(+) [RHEA:11224]
Member: UDP-N-acetylmuramate dehydrogenase (EC 1.3.1.98). Genes: murB (DFP80_103119, A0A366JE38)
  UDP-N-acetyl-alpha-D-muramate + NADP(+) = UDP-N-acetyl-3-O-(1-carboxyvinyl)-alpha-D-glucosamine + NADPH + H(+) [RHEA:12248]
Member: glutamate racemase (EC 5.1.1.3). Genes: murI (DFP80_103120, A0A366JDY8)
  L-glutamate = D-glutamate [RHEA:12813]
Member: UDP-N-acetylmuramoyl-L-alanine--D-glutamate ligase (EC 6.3.2.9). Genes: murD (DFP80_104285, A0A366JD92)
  UDP-N-acetyl-alpha-D-muramoyl-L-alanine + D-glutamate + ATP = UDP-N-acetyl-alpha-D-muramoyl-L-alanyl-D-glutamate + ADP + phosphate + H(+) [RHEA:16429]
Member: UDP-N-acetylglucosamine 1-carboxyvinyltransferase (EC 2.5.1.7). Genes: murA (DFP80_111115, A0A366J0X5)
  phosphoenolpyruvate + UDP-N-acetyl-alpha-D-glucosamine = UDP-N-acetyl-3-O-(1-carboxyvinyl)-alpha-D-glucosamine + phosphate [RHEA:18681]
Member: UDP-N-acetylmuramate--L-alanine ligase (EC 6.3.2.8). Genes: murC (DFP80_104288, A0A366JBN4)
  UDP-N-acetyl-alpha-D-muramate + L-alanine + ATP = UDP-N-acetyl-alpha-D-muramoyl-L-alanine + ADP + phosphate + H(+) [RHEA:23372]
Member: UDP-N-acetylmuramoyl-L-alanyl-D-glutamate--2,6-diaminopimelate ligase (EC 6.3.2.13). Genes: murE (DFP80_104282, A0A366JC35)
  UDP-N-acetyl-alpha-D-muramoyl-L-alanyl-D-glutamate + meso-2,6-diaminopimelate + ATP = UDP-N-acetyl-alpha-D-muramoyl-L-alanyl-gamma-D-glutamyl-meso-2,6-diaminopimelate + ADP + phosphate + H(+) [RHEA:23676]
Member: peptidoglycan glycosyltransferase (EC 2.4.99.28). Genes: DFP80_12013 (A0A366IUN0), DFP80_109150 (A0A366J612), ftsW (DFP80_104286, A0A366JBL8), mtgA (DFP80_105210, A0A366JBU4), mrdB (DFP80_10467, A0A366JCZ5), DFP80_10233 (A0A366JDH9)
  [GlcNAc-(1->4)-Mur2Ac(oyl-L-Ala-gamma-D-Glu-L-Lys-D-Ala-D-Ala)](n)-di-trans,octa-cis-undecaprenyl diphosphate + beta-D-GlcNAc-(1->4)-Mur2Ac(oyl-L-Ala-gamma-D-Glu-L-Lys-D-Ala-D-Ala)-di-trans,octa-cis-undecaprenyl diphosphate = [GlcNAc-(1->4)-Mur2Ac(oyl-L-Ala-gamma-D-Glu-L-Lys-D-Ala-D-Ala)](n+1)-di-trans,octa-cis-undecaprenyl diphosphate + di-trans,octa-cis-undecaprenyl diphosphate + H(+) [RHEA:23708]
Member: UDP-N-acetylmuramoyl-tripeptide--D-alanyl-D-alanine ligase (EC 6.3.2.10). Genes: murF (DFP80_104283, A0A366JEU7)
  D-alanyl-D-alanine + UDP-N-acetyl-alpha-D-muramoyl-L-alanyl-gamma-D-glutamyl-meso-2,6-diaminopimelate + ATP = UDP-N-acetyl-alpha-D-muramoyl-L-alanyl-gamma-D-glutamyl-meso-2,6-diaminopimeloyl-D-alanyl-D-alanine + ADP + phosphate + H(+) [RHEA:28374]
Member: phospho-N-acetylmuramoyl-pentapeptide-transferase (EC 2.7.8.13). Genes: mraY (DFP80_104284, A0A366JDB9)
  UDP-N-acetyl-alpha-D-muramoyl-L-alanyl-gamma-D-glutamyl-meso-2,6-diaminopimeloyl-D-alanyl-D-alanine + di-trans,octa-cis-undecaprenyl phosphate = di-trans,octa-cis-undecaprenyl diphospho-N-acetyl-alpha-D-muramoyl-L-alanyl-D-glutamyl-meso-2,6-diaminopimeloyl-D-alanyl-D-alanine + UMP [RHEA:28386]
Member: undecaprenyldiphospho-muramoylpentapeptide beta-N-acetylglucosaminyltransferase (EC 2.4.1.227). Genes: murG (DFP80_104287, A0A366JBP2)
  di-trans,octa-cis-undecaprenyl diphospho-N-acetyl-alpha-D-muramoyl-L-alanyl-D-glutamyl-meso-2,6-diaminopimeloyl-D-alanyl-D-alanine + UDP-N-acetyl-alpha-D-glucosamine = di-trans,octa-cis-undecaprenyl diphospho-[N-acetyl-alpha-D-glucosaminyl-(1->4)]-N-acetyl-alpha-D-muramoyl-L-alanyl-D-glutamyl-meso-2,6-diaminopimeloyl-D-alanyl-D-alanine + UDP + H(+) [RHEA:31227]
Other members. Genes: murJ (DFP80_11775, A0A366IV82), DFP80_11172 (A0A366J2K4), mrdA (DFP80_10466, A0A366JB27), DFP80_10470 (A0A366JBD6), ftsI (DFP80_104281, A0A366JBG3)
